L-phenylalanine degradation in Hymenochirus curtipes

Class: Amino-acid degradation. Proteins placed by automatic annotation (unreviewed entries).

Sub-pathway: acetoacetate and fumarate from L-phenylalanine
Step 6 of 6: fumarylacetoacetase (EC 3.7.1.2). Genes: G5E3N8
  4-fumarylacetoacetate + H2O = acetoacetate + fumarate + H(+) [RHEA:10244]
